L-arabinose degradation via L-ribulose in Alteribacter lacisalsi

Class: Carbohydrate degradation. Proteins placed by automatic annotation (unreviewed entries).

Sub-pathway: D-xylulose 5-phosphate from L-arabinose (bacterial route)
Step 1 of 3: L-arabinose isomerase (EC 5.3.1.4). Genes: araA (CR205_16470, A0A2W0HQW5)
  beta-L-arabinopyranose = L-ribulose [RHEA:14821]
Step 2 of 3: ribulokinase (EC 2.7.1.16). Genes: araB (CR205_16465, A0A2W0H478)
  L-ribulose + ATP = L-ribulose 5-phosphate + ADP + H(+) [RHEA:22072]
  D-ribulose + ATP = D-ribulose 5-phosphate + ADP + H(+) [RHEA:17601]
